PpGpp biosynthesis in Butyricicoccus pullicaecorum 1.2

Class: Purine metabolism. Proteins placed by automatic annotation (unreviewed entries).

Sub-pathway: ppGpp from GTP
Step 1 of 2: GTP diphosphokinase (EC 2.7.6.5). Genes: HMPREF1526_02013 (R8W2E9)
  GTP + ATP = guanosine 3'-diphosphate 5'-triphosphate + AMP [RHEA:22088]
